One subsystem of Minicystis-rosea (paromita98/RECONSTRUCTION-OF-GENOME-SCALE-METABOLIC-MODEL), a genome-scale metabolic model of Minicystis rosea: 12 reactions and 3 genes.

1. acetyl-CoA:2-oxoglutarate C-acetyltransferase (thioester-hydrolysing, carboxymethyl forming), EC 2.3.3.14, 4.1.3.21
   H+ + CoA + Homocitrate <-> H2O + 2-Oxoglutarate + Acetyl-CoA  (cytosol)

2. L-2-Aminoadipate:2-oxoglutarate aminotransferase, EC 2.6.1.39
   2-Oxoglutarate + L-2-Aminoadipate <-> L-Glutamate + 2-Oxoadipate  (cytosol)
   Genes: NZ_CP016211_1_14101452_14102555

3. Isocitrate:NAD+ oxidoreductase (decarboxylating), EC 1.1.1.87, 1.1.1.286
   NAD + Isocitrate -> CO2 + NADH + 2-Oxoglutarate  (cytosol)
   Genes: NZ_CP016211_1_10998266_10997265

4. (1R,2S)-1-hydroxybutane-1,2,4-tricarboxylate:NAD+ oxidoreductase (decarboxylating), EC 1.1.1.87, 1.1.1.286
   NAD + Homoisocitrate -> CO2 + NADH + 2-Oxoadipate  (cytosol)
   Genes: NZ_CP016211_1_10998266_10997265

5. 2-Hydroxybutane-1,2,4-tricarboxylate hydro-lyase, EC 4.2.1.114
   Homocitrate <-> H2O + cis-Homoaconitate  (cytosol)
   Genes: NZ_CP016211_1_10913332_10911494

6. Homoisocitrate hydro-lyase, EC 4.2.1.36
   Homoisocitrate <-> H2O + cis-Homoaconitate  (cytosol)
   Genes: NZ_CP016211_1_10913332_10911494

7. (R)-(homo)2citrate dehydratase, EC 4.2.1.114
   (R)-(homo)2citrate <-> H2O + cis-(homo)2aconitate  (cytosol)
   Genes: NZ_CP016211_1_10913332_10911494

8. cis-(homo)2aconitate hydrolase, EC 4.2.1.114
   H2O + cis-(homo)2aconitate <-> (-)threo-iso(homo)2citrate  (cytosol)
   Genes: NZ_CP016211_1_10913332_10911494

9. (R)-(homo)3citrate dehydratase, EC 4.2.1.114
   (R)-(homo)3citrate <-> H2O + cis-(homo)3aconitate  (cytosol)
   Genes: NZ_CP016211_1_10913332_10911494

10. cis-(homo)3aconitate hydrolase, EC 4.2.1.114
   H2O + cis-(homo)3aconitate <-> (-)threo-iso(homo)3citrate  (cytosol)
   Genes: NZ_CP016211_1_10913332_10911494

11. Isocitrate:NAD+ oxidoreductase (decarboxylating), EC 1.1.1.87, 1.1.1.286
   NAD + D-threo-Isocitric acid -> CO2 + NADH + 2-Oxoglutarate  (cytosol)
   Genes: NZ_CP016211_1_10998266_10997265

12. Isocitrate:NAD+ oxidoreductase (decarboxylating), EC 1.1.1.87, 1.1.1.286
   NAD + D-erythro-Isocitric acid -> CO2 + NADH + 2-Oxoglutarate  (cytosol)
   Genes: NZ_CP016211_1_10998266_10997265

Genes: NZ_CP016211_1_10998266_10997265, NZ_CP016211_1_14101452_14102555, NZ_CP016211_1_10913332_10911494

Subsystem: L-lysine biosynthesis V